Malonyl-CoA biosynthesis in Azonexus hydrophilus

Class: Lipid metabolism. Proteins placed by automatic annotation (unreviewed entries).

Sub-pathway: malonyl-CoA from acetyl-CoA
Step 1 of 1: biotin carboxylase (EC 6.3.4.14). Genes: BJN45_12790 (A0A1R1I3D4)
  N(6)-biotinyl-L-lysyl-[protein] + hydrogencarbonate + ATP = N(6)-carboxybiotinyl-L-lysyl-[protein] + ADP + phosphate + H(+) [RHEA:13501]
Step 1 of 1: acetyl-CoA carboxytransferase (EC 2.1.3.15). Genes: accA (BJN45_16075, A0A1R1I0A1), accD (BJN45_09900, A0A1R1I523)
  N(6)-carboxybiotinyl-L-lysyl-[protein] + acetyl-CoA = N(6)-biotinyl-L-lysyl-[protein] + malonyl-CoA [RHEA:54728]
